Organism: Kitasatospora gansuensis. Proteins placed by automatic annotation (unreviewed entries).

Member: tRNA (guanine(46)-N(7))-methyltransferase (EC 2.1.1.33). Genes: trmB (F4556_003151, A0A7W7SBU9)
  guanosine(46) in tRNA + S-adenosyl-L-methionine = N(7)-methylguanosine(46) in tRNA + S-adenosyl-L-homocysteine [RHEA:42708]

Pathway: N(7)-methylguanine-tRNA biosynthesis (trna modification) in Kitasatospora gansuensis.
